Organism: Arthrobacter psychrolactophilus. Proteins placed by automatic annotation (unreviewed entries).

Sub-pathway: D-fructose 6-phosphate from N-acetylneuraminate
Step 3 of 5: N-acylglucosamine-6-phosphate 2-epimerase (EC 5.1.3.9). Genes: nanE (CVS30_06190, A0A2V5IQS5)
  an N-acyl-D-glucosamine 6-phosphate = an N-acyl-D-mannosamine 6-phosphate [RHEA:23932]
Step 5 of 5: glucosamine-6-phosphate deaminase (EC 3.5.99.6). Genes: nagB (CVS30_03150, A0A2V5IT14)
  alpha-D-glucosamine 6-phosphate + H2O = beta-D-fructose 6-phosphate + NH4(+) [RHEA:12172]

Pathway: N-acetylneuraminate degradation (amino-sugar metabolism) in Arthrobacter psychrolactophilus.
